Tetrahydrofolate biosynthesis in Albidovulum aquaemixtae

Class: Cofactor biosynthesis. Proteins placed by automatic annotation (unreviewed entries).

Sub-pathway: 7,8-dihydrofolate from 2-amino-4-hydroxy-6-hydroxymethyl-7,8-dihydropteridine diphosphate and 4-aminobenzoate
Step 1 of 2: dihydropteroate synthase (EC 2.5.1.15). Genes: folP (DEA8626_02054, A0A2R8B7C6)
  (7,8-dihydropterin-6-yl)methyl diphosphate + 4-aminobenzoate = 7,8-dihydropteroate + diphosphate [RHEA:19949]
Step 2 of 2: tetrahydrofolate synthase (EC 6.3.2.17); dihydrofolate synthase (EC 6.3.2.12). Genes: folC (DEA8626_00214, A0A2R8B2A9)
  (6S)-5,6,7,8-tetrahydrofolyl-(gamma-L-Glu)(n) + L-glutamate + ATP = (6S)-5,6,7,8-tetrahydrofolyl-(gamma-L-Glu)(n+1) + ADP + phosphate + H(+) [RHEA:10580]
  7,8-dihydropteroate + L-glutamate + ATP = 7,8-dihydrofolate + ADP + phosphate + H(+) [RHEA:23584]
  10-formyltetrahydrofolyl-(gamma-L-Glu)(n) + L-glutamate + ATP = 10-formyltetrahydrofolyl-(gamma-L-Glu)(n+1) + ADP + phosphate + H(+) [RHEA:51904]
  (6R)-5,10-methylenetetrahydrofolyl-(gamma-L-Glu)(n) + L-glutamate + ATP = (6R)-5,10-methylenetetrahydrofolyl-(gamma-L-Glu)(n+1) + ADP + phosphate + H(+) [RHEA:51912]

Not placed at a step:
Other members. Genes: folK (DEA8626_00097, A0A2R8B1Z2)
